Path2Models BMID000000142200: Glycosaminoglycan degradation
Organism: Amphimedon queenslandica
10 reactions and 9 genes.
The model assigns no subsystems; reactions are grouped by the KEGG pathway of their KEGG reaction, so a group may be only a fragment of its pathway. Arrows are two-way because the pipeline did not curate directions.

- H2O + MNXM9281 ⇌ sulfate + MNXM9287 in the intracellular. MNXR17576_i (EC 3.10.1.1), encoded by LOC100638186.
- CoA + MNXM9324 ⇌ acetyl-CoA(4-) + MNXM9287 in the intracellular. acetyl_CoA_heparan_alpha_D_glucosaminide_N_acetyltransferase (EC 2.3.1.78), encoded by LOC100639521.
- H2O + MNXM9303 ⇌ sulfate + MNXM9320 in the intracellular. L-iduronate-2-sulfate 2-sulfohydrolase (EC 3.1.6.13), encoded by LOC100638175.
- H2O + MNXM9267 ⇌ sulfate + MNXM9323 in the intracellular. L-iduronate-2-sulfate 2-sulfohydrolase (EC 3.1.6.13), encoded by LOC100638175.
- H2O + MNXM9257 ⇌ sulfate + MNXM9338 in the intracellular. N-acetyl-D-galactosamine 6-sulfate 6-sulfohydrolase (EC 3.1.6.4), encoded by LOC100637906.
- H2O + MNXM9338 ⇌ MNXM7904 + D-galactopyranose in the intracellular. R07807_c (EC 3.2.1.23), encoded by LOC100634556.
- H2O + MNXM7904 ⇌ N-acetyl-D-galactosamine + MNXM9325 in the intracellular. R07810_c (EC 3.2.1.52), encoded by LOC100640844 or LOC100640844.
- H2O + MNXM9280 ⇌ N-acetyl-D-galactosamine + MNXM9325 in the intracellular. R07809_c (EC 3.2.1.52), encoded by LOC100640844 or LOC100640844.
- H2O + MNXM9339 ⇌ D-glucopyranuronate + MNXM9322 in the intracellular. MNXR17580_i (EC 3.2.1.31), encoded by LOC100635525 or LOC100635650.
- H2O + Heparan sulfate ⇌ MNXM9267 + Heparan sulfate in the intracellular. MNXR36465_i (EC 3.2.1.-, 3.2.1.166), encoded by LOC100632989.